Phosphatidylethanolamine biosynthesis in Breoghania corrubedonensis

Class: Phospholipid metabolism. Proteins placed by automatic annotation (unreviewed entries).

Sub-pathway: phosphatidylethanolamine from CDP-diacylglycerol
Step 2 of 2: phosphatidylserine decarboxylase (EC 4.1.1.65). Genes: psd (C8N35_103126, A0A2T5VB19)
  a 1,2-diacyl-sn-glycero-3-phospho-L-serine + H(+) = a 1,2-diacyl-sn-glycero-3-phosphoethanolamine + CO2 [RHEA:20828]
